Glycine, serine and threonine metabolism - Iamia sp. SCSIO 61187
KEGG pathway iam00260
Organism: Iamia sp. SCSIO 61187 (Prokaryotes > Bacteria > Actinomycetota > Iamia)
The steps and any description are KEGG's general ones. This genome's genes are matched to them by orthology.
Class: Metabolism > Amino acid metabolism

[Threonine biosynthesis, aspartate => homoserine => threonine (module M00018, complete in this genome)]
Step 1: L-Aspartate => 4-Phospho-L-aspartate. ATP + L-Aspartate <=> ADP + 4-Phospho-L-aspartate (R00480, EC 2.7.2.4). Catalysed by aspartate kinase: HC251_22810.
Step 2: 4-Phospho-L-aspartate => L-Aspartate 4-semialdehyde. L-Aspartate 4-semialdehyde + Orthophosphate + NADP+ <=> 4-Phospho-L-aspartate + NADPH + H+ (R02291, EC 1.2.1.11). Catalysed by aspartate-semialdehyde dehydrogenase: HC251_22815.
Step 3: L-Aspartate 4-semialdehyde <=> L-Homoserine. L-Homoserine + NAD+ <=> L-Aspartate 4-semialdehyde + NADH + H+ (R01773, EC 1.1.1.3). Catalysed by homoserine dehydrogenase: HC251_03600. Alternatively: L-Homoserine + NADP+ <=> L-Aspartate 4-semialdehyde + NADPH + H+ (R01775, EC 1.1.1.3). Catalysed by homoserine dehydrogenase: HC251_03600.
Step 4: L-Homoserine => O-Phospho-L-homoserine. ATP + L-Homoserine <=> ADP + O-Phospho-L-homoserine (R01771, EC 2.7.1.39). Catalysed by phosphoserine / homoserine phosphotransferase: thrH (HC251_05710).
Step 5: O-Phospho-L-homoserine => L-Threonine. O-Phospho-L-homoserine + H2O <=> L-Threonine + Orthophosphate (R01466, EC 4.2.3.1). Catalysed by threonine synthase: HC251_03605.

[Serine biosynthesis, glycerate-3P => serine (module M00020, complete in this genome)]
Step 1: 3-Phospho-D-glycerate <=> 3-Phosphonooxypyruvate. 3-Phospho-D-glycerate + NAD+ <=> 3-Phosphonooxypyruvate + NADH + H+ (R01513, EC 1.1.1.95). Catalysed by D-3-phosphoglycerate dehydrogenase / 2-oxoglutarate reductase: HC251_20220.
Step 2: 3-Phosphonooxypyruvate <=> O-Phospho-L-serine. O-Phospho-L-serine + 2-Oxoglutarate <=> 3-Phosphonooxypyruvate + L-Glutamate (R04173, EC 2.6.1.52). Catalysed by phosphoserine aminotransferase: HC251_20240.
Step 3: O-Phospho-L-serine => L-Serine. O-Phospho-L-serine + H2O <=> L-Serine + Orthophosphate (R00582, EC 3.1.3.3). Catalysed by phosphoserine / homoserine phosphotransferase: thrH.

[Glycine cleavage system (module M00621, complete in this genome)]
Step 1: Glycine + Lipoylprotein <=> [Protein]-S8-aminomethyldihydrolipoyllysine + CO2 (R03425, EC 1.4.4.2). Catalysed by glycine cleavage system P protein (glycine dehydrogenase): gcvP (HC251_11230).
Step 2: [Protein]-S8-aminomethyldihydrolipoyllysine + Tetrahydrofolate <=> Dihydrolipoylprotein + 5,10-Methylenetetrahydrofolate + Ammonia (R04125, EC 2.1.2.10). Catalysed by glycine cleavage system T protein (aminomethyltransferase): gcvT (HC251_11235).
Step 3: Dihydrolipoylprotein => Lipoylprotein. Dihydrolipoylprotein + NAD+ <=> Lipoylprotein + NADH + H+ (R03815, EC 1.8.1.4). Catalysed by dihydrolipoyl dehydrogenase: lpdA (HC251_07725), lpdA (HC251_19285), lpdA (HC251_25055).
Step 4: From the substrate of step 2: Glycine + Tetrahydrofolate => Ammonia + 5,10-Methylenetetrahydrofolate. Glycine + Tetrahydrofolate + NAD+ <=> 5,10-Methylenetetrahydrofolate + Ammonia + CO2 + NADH + H+ (R01221, EC 1.4.1.27). Catalysed by glycine cleavage system P protein (glycine dehydrogenase): gcvP; dihydrolipoyl dehydrogenase: lpdA; glycine cleavage system T protein (aminomethyltransferase): gcvT; glycine cleavage system H protein: gcvH (HC251_11260).

[Cysteine biosynthesis, homocysteine + serine => cysteine (module M00338, complete in this genome)]
Step 1: L-Serine + L-Homocysteine => L-Cystathionine. L-Serine + L-Homocysteine <=> L-Cystathionine + H2O (R01290, EC 4.2.1.22). Catalysed by cystathionine beta-synthase: HC251_15950.
Step 2: L-Cystathionine <=> L-Cysteine. L-Cystathionine + H2O <=> L-Cysteine + Ammonia + 2-Oxobutanoate (R01001, EC 4.4.1.1). Catalysed by cystathionine gamma-lyase: HC251_07005.

[Betaine degradation, bacteria, betaine => pyruvate (module M00975, partly present)]
Step 1: Betaine => N,N-Dimethylglycine. Reaction R13016. No gene is listed for this step.
Step 2: N,N-Dimethylglycine => Sarcosine. Reaction R01564 or R01565 or R13028. No gene is listed for this step.
Step 3: Sarcosine => Glycine. Sarcosine + H2O + Oxygen <=> Glycine + Formaldehyde + Hydrogen peroxide (R00610, EC 1.5.3.1). Catalysed by sarcosine oxidase: HC251_05525.
Step 4: Glycine <=> L-Serine. 5,10-Methylenetetrahydrofolate + Glycine + H2O <=> Tetrahydrofolate + L-Serine (R00945, EC 2.1.2.1). Catalysed by glycine hydroxymethyltransferase: HC251_20625.
Step 5: L-Serine => Pyruvate. L-Serine <=> Pyruvate + Ammonia (R00220, EC 4.3.1.19). Catalysed by threonine dehydratase: HC251_03560.

[Further reactions]
Betaine aldehyde => Betaine. Betaine aldehyde + NAD+ + H2O <=> Betaine + NADH + 2 H+ (R02565, EC 1.2.1.8). Catalysed by betaine-aldehyde dehydrogenase: HC251_15610, HC251_21380.
Betaine aldehyde => Betaine. Betaine aldehyde + NADP+ + H2O <=> Betaine + NADPH + 2 H+ (R02566, EC 1.2.1.8). Catalysed by betaine-aldehyde dehydrogenase: HC251_15610, HC251_21380.
L-Threonine <=> Glycine. L-Threonine <=> Glycine + Acetaldehyde (R00751, EC 4.1.2.48). Catalysed by threonine aldolase: HC251_14875.
Glycine <=> L-2-Amino-3-oxobutanoic acid. Acetyl-CoA + Glycine <=> CoA + L-2-Amino-3-oxobutanoic acid (R00371, EC 2.3.1.29). Catalysed by glycine C-acetyltransferase: HC251_02310.
Aminoacetone => Methylglyoxal. Aminoacetone + H2O + Oxygen <=> Methylglyoxal + Ammonia + Hydrogen peroxide (R02529, EC 1.4.3.4). Catalysed by monoamine oxidase: HC251_17650.
Glycine <=> L-Allothreonine. L-Allothreonine <=> Glycine + Acetaldehyde (R06171, EC 4.1.2.48). Catalysed by threonine aldolase: HC251_14875.
L-Threonine => 2-Oxobutanoate. L-Threonine <=> 2-Oxobutanoate + Ammonia (R00996, EC 4.3.1.19). Catalysed by threonine dehydratase: HC251_03560.
L-Serine => L-Cysteine. L-Serine + Hydrogen sulfide <=> L-Cysteine + H2O (R00891, EC 4.2.1.22). Catalysed by cystathionine beta-synthase: HC251_15950.
L-Serine => L-Tryptophan. L-Serine + Indoleglycerol phosphate <=> L-Tryptophan + D-Glyceraldehyde 3-phosphate + H2O (R02722, EC 4.2.1.20). Catalysed by tryptophan synthase alpha chain: trpA (HC251_13520); tryptophan synthase beta chain: trpB (HC251_13525).
D-Glycerate => 2-Phospho-D-glycerate. D-Glycerate + ATP <=> 2-Phospho-D-glycerate + ADP (R08572, EC 2.7.1.165). Catalysed by glycerate 2-kinase: HC251_03850.
2-Phospho-D-glycerate <=> 3-Phospho-D-glycerate (R01518, EC 5.4.2.11). Catalysed by 2,3-bisphosphoglycerate-dependent phosphoglycerate mutase: HC251_01275; 2,3-bisphosphoglycerate-dependent phosphoglycerate mutase: HC251_22085.

[Modules complete in this genome]
Serine biosynthesis, glycerate-3P => serine (M00020)
Cysteine biosynthesis, homocysteine + serine => cysteine (M00338)
Threonine biosynthesis, aspartate => homoserine => threonine (M00018)
Glycine cleavage system (M00621)
